Organism: Pseudooceanicola marinus. Proteins placed by automatic annotation (unreviewed entries).

Sub-pathway: L-leucine from 3-methyl-2-oxobutanoate
Step 1 of 4: 2-isopropylmalate synthase (EC 2.3.3.13). Genes: leuA_2 (PSM7751_03229, A0A1X6ZXY0)
  3-methyl-2-oxobutanoate + acetyl-CoA + H2O = (2S)-2-isopropylmalate + CoA + H(+) [RHEA:21524]
Step 2 of 4: 3-isopropylmalate dehydratase (EC 4.2.1.33). Genes: leuC (PSM7751_02521, A0A1X6ZHZ8), leuD (PSM7751_02520, A0A1X6ZKP1)
  (2R,3S)-3-isopropylmalate = (2S)-2-isopropylmalate [RHEA:32287]
Step 3 of 4: 3-isopropylmalate dehydrogenase (EC 1.1.1.85). Genes: leuB (PSM7751_02514, A0A1X6ZIB4)
  (2R,3S)-3-isopropylmalate + NAD(+) = 4-methyl-2-oxopentanoate + CO2 + NADH [RHEA:32271]
Step 4 of 4: branched-chain-amino-acid transaminase (EC 2.6.1.42). Genes: ilvE_3 (PSM7751_03625, A0A1X7A2M9)
  L-leucine + 2-oxoglutarate = 4-methyl-2-oxopentanoate + L-glutamate [RHEA:18321]
  L-valine + 2-oxoglutarate = 3-methyl-2-oxobutanoate + L-glutamate [RHEA:24813]
  L-isoleucine + 2-oxoglutarate = (S)-3-methyl-2-oxopentanoate + L-glutamate [RHEA:24801]

Pathway: L-leucine biosynthesis (amino-acid biosynthesis) in Pseudooceanicola marinus.
